MapMan bin: Amino acid metabolism > degradation > arginine
Species: Ananas comosus
Database: MapMan bin assignment (PLAZA 5.0)
Identifier: 4.2.1
Parent bin: Amino acid metabolism > degradation
Child terms with annotated genes: Amino acid metabolism > degradation > arginine > arginase (1); Amino acid metabolism > degradation > arginine > urease (1); Amino acid metabolism > degradation > arginine > urease accessory protein activities (3)

Amino acid metabolism > degradation > arginine > arginase (1):
LOC109707909

Amino acid metabolism > degradation > arginine > urease (1):
Aco003496

Amino acid metabolism > degradation > arginine > urease accessory protein activities (3):
- Aco006225
- Aco006618
- Aco008350
